# 441667 targets

Organism: Selaginella moellendorffii
Source: PlantRegMap
Method: promoter scan with the factor's binding motif, no further support

Genes with the motif in their promoter (72):
107780 110000 111388 114127 114132 116755 118740 122320 125113 126213 126801 127198 136851 137754 149244 181046 227409 227818 228168 230438 233289 233298 233397 24493 267563
270463 271544 28959 30332 34571 36374 36922 39166 402335 405294 405438 407236 407312 407327 407883 412088 412181 413790 414169 415303 416338 416857 421452 422535 424560
427545 430240 437998 438000 439571 441098 445223 446098 446638 447811 64442 72991 73386 74753 75622 81776 87873 87949 8923 89279 90224 99975
